L-isoleucine biosynthesis in Prauserella flavalba

Class: Amino-acid biosynthesis. Proteins placed by automatic annotation (unreviewed entries).

Sub-pathway: 2-oxobutanoate from L-threonine
Step 1 of 1: threonine ammonia-lyase (EC 4.3.1.19). Genes: ilvA (BA062_07845, A0A318M2Q7)
  L-threonine = 2-oxobutanoate + NH4(+) [RHEA:22108]

Sub-pathway: 2-oxobutanoate from pyruvate
Step 1 of 3: (R)-citramalate synthase (EC 2.3.3.21). Genes: BA062_28405 (A0A318M255)
  pyruvate + acetyl-CoA + H2O = (3R)-citramalate + CoA + H(+) [RHEA:19045]

Sub-pathway: L-isoleucine from 2-oxobutanoate
Step 1 of 4: acetolactate synthase (EC 2.2.1.6). Genes: BA062_28370 (A0A318LDK9), BA062_28375 (A0A318LDS0)
  2 pyruvate + H(+) = (2S)-2-acetolactate + CO2 [RHEA:25249]
Step 2 of 4: ketol-acid reductoisomerase (NADP(+)) (EC 1.1.1.86); ketol-acid reductoisomerase [NAD(P)(+)] (EC 1.1.1.383). Genes: ilvC (BA062_28380, A0A318LHF8)
  (2R)-2,3-dihydroxy-3-methylbutanoate + NADP(+) = (2S)-2-acetolactate + NADPH + H(+) [RHEA:22068]
  (2R,3R)-2,3-dihydroxy-3-methylpentanoate + NADP(+) = (S)-2-ethyl-2-hydroxy-3-oxobutanoate + NADPH + H(+) [RHEA:13493]
Step 3 of 4: dihydroxy-acid dehydratase (EC 4.2.1.9). Genes: ilvD (BA062_28360, A0A318LGI1), ilvD (BA062_28040, A0A318LH90)
  (2R)-2,3-dihydroxy-3-methylbutanoate = 3-methyl-2-oxobutanoate + H2O [RHEA:24809]
  (2R,3R)-2,3-dihydroxy-3-methylpentanoate = (S)-3-methyl-2-oxopentanoate + H2O [RHEA:27694]
Step 4 of 4: branched-chain-amino-acid transaminase (EC 2.6.1.42). Genes: BA062_29540 (A0A318LEZ6)
  L-leucine + 2-oxoglutarate = 4-methyl-2-oxopentanoate + L-glutamate [RHEA:18321]
  L-valine + 2-oxoglutarate = 3-methyl-2-oxobutanoate + L-glutamate [RHEA:24813]
  L-isoleucine + 2-oxoglutarate = (S)-3-methyl-2-oxopentanoate + L-glutamate [RHEA:24801]
